Organism: Paenibacillus wynnii. Proteins placed by automatic annotation (unreviewed entries).

Sub-pathway: GMP from XMP (L-Gln route)
Step 1 of 1: GMP synthase (glutamine-hydrolyzing) (EC 6.3.5.2). Genes: guaA (PWYN_08965, A0A098MD10)
  XMP + L-glutamine + ATP + H2O = GMP + L-glutamate + AMP + diphosphate + 2 H(+) [RHEA:11680]

Pathway: GMP biosynthesis (purine metabolism) in Paenibacillus wynnii.
